Organism: Arabidopsis thaliana
Source: MapMan bin assignment (Mercator4 X4, Ensembl Plants 39)

Genes assigned to this bin (2):
- AT1G75060 (histone deacetylase complex subunit)
- AT1G19330 (histone deacetylase complex subunit)

MapMan bin: Chromatin organisation > histone modifications > histone deacetylation > histone deacetylase machineries > SAP30 associated component
Identifier: 12.3.2.4.3
Parent bin: Chromatin organisation > histone modifications > histone deacetylation > histone deacetylase machineries
